Selenocysteinyl-tRNA(Sec) biosynthesis in Sula dactylatra

Class: Aminoacyl-tRNA biosynthesis. Proteins placed by automatic annotation (unreviewed entries).

Sub-pathway: selenocysteinyl-tRNA(Sec) from L-seryl-tRNA(Sec) (archaeal/eukaryal route)
Step 2 of 2: O-phospho-L-seryl-tRNA(Sec):L-selenocysteinyl-tRNA synthase (EC 2.9.1.2). Genes: Sepsecs (SULDAC_R06459, A0A851AQR9)
  O-phospho-L-seryl-tRNA(Sec) + selenophosphate + H2O = L-selenocysteinyl-tRNA(Sec) + 2 phosphate [RHEA:25041]
